AMP biosynthesis via de novo pathway in Hathewaya proteolytica DSM 3090

Class: Purine metabolism. Proteins placed by automatic annotation (unreviewed entries).

Sub-pathway: AMP from IMP
Step 1 of 2: adenylosuccinate synthase (EC 6.3.4.4). Genes: purA (SAMN02745248_01982, A0A1M6QDY3)
  IMP + L-aspartate + GTP = N(6)-(1,2-dicarboxyethyl)-AMP + GDP + phosphate + 2 H(+) [RHEA:15753]
Step 2 of 2: adenylosuccinate lyase (EC 4.3.2.2). Genes: SAMN02745248_00020 (A0A1M6J2S5)
  (2S)-2-[5-amino-1-(5-phospho-beta-D-ribosyl)imidazole-4-carboxamido]succinate = 5-amino-1-(5-phospho-beta-D-ribosyl)imidazole-4-carboxamide + fumarate [RHEA:23920]
  N(6)-(1,2-dicarboxyethyl)-AMP = fumarate + AMP [RHEA:16853]
